One subsystem of 16bestgem Fucus serratus MALE, a genome-scale metabolic model of Fucus serratus: 4 reactions and 11 genes.

1. (R)-4'-Phosphopantothenate:L-cysteine ligase
   (R)-4'-phosphopantothenate + L-cysteine + ATP => H+ + (R)-4'-phosphopantothenoyl-L-cysteine + diphosphate + AMP  (cytosol)
   Genes: F_serratus_M_contig142_3027_1

2. phosphopantothenoylcysteine decarboxylase
   H+ + (R)-4'-phosphopantothenoyl-L-cysteine => 4'-phosphopantetheine + CO2  (cytosol)
   Genes: (F_serratus_M_contig31_10015_1) or (F_serratus_M_contig106_597_1 and F_serratus_M_contig1786_4878_1) or (F_serratus_M_contig3042_9876_1) or (F_serratus_M_contig2328_7320_1) or (F_serratus_M_contig80_19394_1) or (F_serratus_M_contig175_4755_1)

3. ATP:pantetheine-4'-phosphate adenylyltransferase
   H+ + 4'-phosphopantetheine + ATP => 3'-dephospho-CoA + diphosphate  (cytosol)
   Genes: (F_serratus_M_contig336_10749_1) or (F_serratus_M_contig1002_136_1) or (F_serratus_M_contig545_15622_1)

4. ATP:dephospho-CoA 3'-phosphotransferase
   3'-dephospho-CoA + ATP => CoA + ADP + H+  (cytosol)
   Genes: (F_serratus_M_contig545_15622_1) or (F_serratus_M_contig1002_136_1)

Genes: F_serratus_M_contig545_15622_1, F_serratus_M_contig1002_136_1, F_serratus_M_contig31_10015_1, F_serratus_M_contig106_597_1, F_serratus_M_contig1786_4878_1, F_serratus_M_contig3042_9876_1, F_serratus_M_contig2328_7320_1, F_serratus_M_contig80_19394_1, F_serratus_M_contig175_4755_1, F_serratus_M_contig336_10749_1, F_serratus_M_contig142_3027_1

Subsystem: coenzyme A biosynthesis II (eukaryotic)